Ergosterol biosynthesis in Aspergillus glaucus CBS 516.65

Class: Steroid metabolism. Proteins placed by automatic annotation (unreviewed entries).

Other members. Genes: ASPGLDRAFT_144912 (A0A1L9VRJ2)
